Organism: Ampelomyces quisqualis. Proteins placed by automatic annotation (unreviewed entries).

Member: gluconokinase (EC 2.7.1.12). Genes: BDU57DRAFT_460484 (A0A6A5Q9Y4)
  D-gluconate + ATP = 6-phospho-D-gluconate + ADP + H(+) [RHEA:19433]

Pathway: D-gluconate degradation (carbohydrate acid metabolism) in Ampelomyces quisqualis.
